A KEGG organism pathway
Organism: Plasmodium brasilianum (Eukaryotes > Protists > Alveolates > Apicomplexans)
The steps and any description are KEGG's general ones. This genome's genes are matched to them by orthology.

Reactions:
* D-Glucose 1-phosphate <=> D-Glucose 6-phosphate (R08639, EC 5.4.2.2). Catalysed by phosphoglucomutase: MKS88_002329 (92370417).
* D-Glucose => D-Glucose 6-phosphate. ATP + D-Glucose <=> ADP + D-Glucose 6-phosphate (R00299, EC 2.7.1.1). Catalysed by hexokinase: MKS88_003733 (92371820).
* D-Glucose 6-phosphate <=> D-Fructose 6-phosphate (R00771, EC 5.3.1.9). Catalysed by glucose-6-phosphate isomerase: MKS88_004880 (92372967).
* D-Fructose => D-Fructose 6-phosphate. ATP + D-Fructose <=> ADP + D-Fructose 6-phosphate (R00760, EC 2.7.1.1). Catalysed by hexokinase: MKS88_003733.

Name of this pathway: Starch and sucrose metabolism - Plasmodium brasilianum
KEGG pathway pbrs00500
Class: Metabolism > Carbohydrate metabolism
